Arginine and proline metabolism - Budorcas taxicolor (takin)
KEGG pathway btax00330
Organism: Budorcas taxicolor (takin) (Eukaryotes > Animals > Mammals > Artiodactyla)
Genes are placed on KEGG's reference pathway by orthology. The organism may not use every step.
Class: Metabolism > Amino acid metabolism

## Proline metabolism (module M00972, complete in this genome)
Step 1: L-Ornithine <=> L-Glutamate 5-semialdehyde. L-Ornithine + 2-Oxoglutarate <=> L-Glutamate 5-semialdehyde + L-Glutamate (R00667, EC 2.6.1.13). Catalysed by ornithine--oxo-acid transaminase: OAT (128067831).
Step 2: L-Glutamate 5-semialdehyde <=> (S)-1-Pyrroline-5-carboxylate. L-Glutamate 5-semialdehyde <=> (S)-1-Pyrroline-5-carboxylate + H2O (R03314). Non-enzymatic.
Step 3: (S)-1-Pyrroline-5-carboxylate <=> L-Proline. L-Proline + NAD+ <=> (S)-1-Pyrroline-5-carboxylate + NADH + H+ (R01248, EC 1.5.1.2). Catalysed by pyrroline-5-carboxylate reductase: PYCR3 (128059456), PYCR2 (128061461), PYCR1 (128064780). Alternatively: L-Proline + NADP+ <=> (S)-1-Pyrroline-5-carboxylate + NADPH + H+ (R01251, EC 1.5.1.2). Catalysed by pyrroline-5-carboxylate reductase: PYCR3, PYCR2, PYCR1.
Step 4: L-Proline => (S)-1-Pyrroline-5-carboxylate. L-Proline + Quinone <=> (S)-1-Pyrroline-5-carboxylate + Hydroquinone (R01253, EC 1.5.5.2). Catalysed by proline dehydrogenase: PRODH (128062273).

## Creatine pathway (module M00047, complete in this genome)
Step 1: L-Arginine <=> Guanidinoacetate. L-Arginine + Glycine <=> L-Ornithine + Guanidinoacetate (R00565, EC 2.1.4.1). Catalysed by glycine amidinotransferase: GATM (128054352).
Step 2: Guanidinoacetate => Creatine. S-Adenosyl-L-methionine + Guanidinoacetate <=> S-Adenosyl-L-homocysteine + Creatine (R01883, EC 2.1.1.2). Catalysed by guanidinoacetate N-methyltransferase: GAMT (128050798).
Step 3: Creatine => Phosphocreatine. ATP + Creatine <=> ADP + Phosphocreatine (R01881, EC 2.7.3.2). Catalysed by creatine kinase: CKMT2 (128050620), CKB (128066642), CKMT1A (128066755); creatine kinase M-type: CKM (128063791).
Step 4: Phosphocreatine => Creatinine. Phosphocreatine <=> Creatinine + Orthophosphate (R07420). Non-enzymatic.

## Proline biosynthesis, glutamate => proline (module M00015, complete in this genome)
Step 1: L-Glutamate => L-Glutamyl 5-phosphate. ATP + L-Glutamate <=> ADP + L-Glutamyl 5-phosphate (R00239, EC 2.7.2.11). Catalysed by delta-1-pyrroline-5-carboxylate synthetase: ALDH18A1 (128067675).
Step 2: L-Glutamyl 5-phosphate => L-Glutamate 5-semialdehyde. L-Glutamate 5-semialdehyde + Orthophosphate + NADP+ <=> L-Glutamyl 5-phosphate + NADPH + H+ (R03313, EC 1.2.1.41). Catalysed by delta-1-pyrroline-5-carboxylate synthetase: ALDH18A1.
Step 3: L-Glutamate 5-semialdehyde <=> (S)-1-Pyrroline-5-carboxylate. L-Glutamate 5-semialdehyde <=> (S)-1-Pyrroline-5-carboxylate + H2O (R03314). Non-enzymatic.
Step 4: (S)-1-Pyrroline-5-carboxylate <=> L-Proline. Reaction R01251 (PYCR3, PYCR2, PYCR1), as in step 3 of module M00972.

## Polyamine biosynthesis, arginine => ornithine => putrescine (module M00134, complete in this genome)
Step 1: L-Arginine => L-Ornithine. L-Arginine + H2O <=> L-Ornithine + Urea (R00551, EC 3.5.3.1). Catalysed by arginase: ARG1 (128053449), ARG2 (128053943).
Step 2: L-Ornithine => Putrescine. L-Ornithine <=> Putrescine + CO2 (R00670, EC 4.1.1.17). Catalysed by ornithine decarboxylase: 128044298, 128044532, 128052442, ODC1 (128055856), 128061340.

## GABA biosynthesis, eukaryotes, putrescine => GABA (module M00135, complete in this genome)
Step 1: Putrescine => N-Acetylputrescine. Reaction R01156. No gene is listed for this step.
Step 2: N-Acetylputrescine => N4-Acetylaminobutanal. N-Acetylputrescine + H2O + Oxygen <=> N4-Acetylaminobutanal + Ammonia + Hydrogen peroxide (R04025, EC 1.4.3.4). Catalysed by monoamine oxidase: MAOB (128069783), MAOA (128069877).
Step 3: N4-Acetylaminobutanal => 4-Acetamidobutanoate. N4-Acetylaminobutanal + NAD+ + H2O <=> 4-Acetamidobutanoate + NADH + H+ (R05050, EC 1.2.1.3). Catalysed by aldehyde dehydrogenase (NAD+): ALDH1B1 (128052611), ALDH2 (128062043), ALDH3A2 (128064488), 128069672; aldehyde dehydrogenase family 9 member A1: ALDH9A1 (128044457), 128045524; aldehyde dehydrogenase family 7 member A1: ALDH7A1 (128050616).
Step 4: 4-Acetamidobutanoate => 4-Aminobutanoate. Reaction R01987. No gene is listed for this step.

## Polyamine biosynthesis, arginine => agmatine => putrescine => spermidine (module M00133, partly present)
Step 1: L-Arginine => Agmatine. L-Arginine <=> Agmatine + CO2 (R00566, EC 4.1.1.19). Catalysed by arginine decarboxylase: AZIN2 (128043314).
Step 2: Agmatine => Putrescine. Reaction R01157. No gene is listed for this step.
Step 3: New starting compound: S-Adenosyl-L-methionine => S-Adenosylmethioninamine. S-Adenosyl-L-methionine + H+ <=> S-Adenosylmethioninamine + CO2 (R00178, EC 4.1.1.50). Catalysed by S-adenosylmethionine decarboxylase: AMD1 (128053116), 128070294.
Step 4: S-Adenosylmethioninamine + Putrescine => Spermidine. S-Adenosylmethioninamine + Putrescine <=> 5'-Methylthioadenosine + Spermidine (R01920, EC 2.5.1.16). Catalysed by spermidine synthase: SRM (128061544).

## Further reactions
- L-Glutamate 5-semialdehyde => L-Glutamate. L-Glutamate 5-semialdehyde + NADP+ + H2O <=> L-Glutamate + NADPH + H+ (R13148, EC 1.2.1.88). Catalysed by 1-pyrroline-5-carboxylate dehydrogenase: ALDH4A1 (128065015).
- L-Arginine => N(omega)-Hydroxyarginine. L-Arginine + Oxygen + NADPH + H+ <=> N(omega)-Hydroxyarginine + NADP+ + H2O (R00558, EC 1.14.13.39). Catalysed by nitric-oxide synthase, brain: NOS1 (128062518); nitric-oxide synthase, inducible: NOS2 (128065005); nitric-oxide synthase, endothelial: NOS3 (128046225).
- N(omega)-Hydroxyarginine => Nitric oxide. NADPH + 2 N(omega)-Hydroxyarginine + 2 Oxygen + H+ <=> NADP+ + 2 Nitric oxide + 2 L-Citrulline + 2 H2O (R00111, EC 1.14.13.39). Catalysed by nitric-oxide synthase, brain: NOS1; nitric-oxide synthase, inducible: NOS2; nitric-oxide synthase, endothelial: NOS3.
- 4-Guanidinobutanoate <=> 4-Aminobutanoate. 4-Guanidinobutanoate + H2O <=> 4-Aminobutanoate + Urea (R01990, EC 3.5.3.7). Catalysed by taurocyamine/4-guanidinobutanoate/3-guanidinopropanoate hydrolase: AGMAT (128061710).
- 4-Aminobutanoate => 4-Guanidinobutanoate. L-Arginine + 4-Aminobutanoate <=> L-Ornithine + 4-Guanidinobutanoate (R01989, EC 2.1.4.1). Catalysed by glycine amidinotransferase: GATM.
- 4-Aminobutanoate <=> Homocarnosine. ATP + L-Histidine + 4-Aminobutanoate <=> ADP + Orthophosphate + Homocarnosine (R01991, EC 6.3.2.11). Catalysed by carnosine synthase: CARNS1 (128068706).
- 4-Aminobutanoate => Homocarnosine. Homocarnosine + H2O <=> 4-Aminobutanoate + L-Histidine (R01992, EC 3.4.13.18, 3.4.13.20). Catalysed by beta-Ala-His dipeptidase: CNDP1 (128067497); cytosolic nonspecific dipeptidase: CNDP2 (128067413).
- Putrescine => 4-Aminobutyraldehyde. Putrescine + Oxygen + H2O <=> 4-Aminobutyraldehyde + Ammonia + Hydrogen peroxide (R01151, EC 1.4.3.22). Catalysed by diamine oxidase: AOC1 (128046665).
- 4-Aminobutyraldehyde => 4-Aminobutanoate. 4-Aminobutyraldehyde + NADP+ + H2O <=> 4-Aminobutanoate + NADPH + H+ (R01986, EC 1.2.1.3). Catalysed by aldehyde dehydrogenase (NAD+): ALDH1B1, ALDH2, ALDH3A2, 128069672; aldehyde dehydrogenase family 9 member A1: ALDH9A1, 128045524; aldehyde dehydrogenase family 7 member A1: ALDH7A1.
- 4-Aminobutyraldehyde => 4-Aminobutanoate. 4-Aminobutyraldehyde + NAD+ + H2O <=> 4-Aminobutanoate + NADH + H+ (R02549, EC 1.2.1.3). Catalysed by aldehyde dehydrogenase (NAD+): ALDH1B1, ALDH2, ALDH3A2, 128069672; aldehyde dehydrogenase family 9 member A1: ALDH9A1, 128045524; aldehyde dehydrogenase family 7 member A1: ALDH7A1.
- Putrescine => N-Acetylputrescine. Acetyl-CoA + Putrescine <=> CoA + N-Acetylputrescine (R01154, EC 2.3.1.57). Catalysed by diamine N-acetyltransferase: SAT2 (128064872), SAT1 (128069872).
- S-Adenosylmethioninamine + Spermidine => Spermine. S-Adenosylmethioninamine + Spermidine <=> 5'-Methylthioadenosine + Spermine (R02869, EC 2.5.1.22). Catalysed by spermine synthase: 128060526, SMS (128069929).
- Spermine => Spermidine. Spermine + Oxygen + H2O <=> Spermidine + 3-Aminopropanal + Hydrogen peroxide (R09076, EC 1.5.3.16). Catalysed by spermine oxidase: SMOX (128058595).
- L-Glutamate 5-semialdehyde => L-Glutamate. L-Glutamate 5-semialdehyde + NAD+ + H2O <=> L-Glutamate + NADH + H+ (R00245, EC 1.2.1.88). Catalysed by 1-pyrroline-5-carboxylate dehydrogenase: ALDH4A1.
- (S)-1-Pyrroline-5-carboxylate => L-Glutamate. (S)-1-Pyrroline-5-carboxylate + NAD+ + 2 H2O <=> L-Glutamate + NADH + H+ (R00707, EC 1.2.1.88). Catalysed by 1-pyrroline-5-carboxylate dehydrogenase: ALDH4A1.
- L-Proline => Hydroxyproline. L-Proline + 2-Oxoglutarate + Oxygen <=> Hydroxyproline + Succinate + CO2 (R01252, EC 1.14.11.2). Catalysed by prolyl 4-hydroxylase: P4HA1 (128047415), P4HA2 (128050340), 128050960, P4HA3 (128060332), 128071144.
- Hydroxyproline => L-1-Pyrroline-3-hydroxy-5-carboxylate. Hydroxyproline + Quinone <=> L-1-Pyrroline-3-hydroxy-5-carboxylate + Hydroquinone (R03295, EC 1.5.5.3). Catalysed by hydroxyproline dehydrogenase: PRODH2 (128063762).
- L-1-Pyrroline-3-hydroxy-5-carboxylate => Hydroxyproline. Hydroxyproline + NAD+ <=> L-1-Pyrroline-3-hydroxy-5-carboxylate + NADH + H+ (R03291, EC 1.5.1.2). Catalysed by pyrroline-5-carboxylate reductase: PYCR3, PYCR2, PYCR1.
- L-1-Pyrroline-3-hydroxy-5-carboxylate => Hydroxyproline. Hydroxyproline + NADP+ <=> L-1-Pyrroline-3-hydroxy-5-carboxylate + NADPH + H+ (R03293, EC 1.5.1.2). Catalysed by pyrroline-5-carboxylate reductase: PYCR3, PYCR2, PYCR1.
- L-4-Hydroxyglutamate semialdehyde => L-erythro-4-Hydroxyglutamate. L-erythro-4-Hydroxyglutamate + NADH + H+ <=> L-4-Hydroxyglutamate semialdehyde + NAD+ + H2O (R05051, EC 1.2.1.88). Catalysed by 1-pyrroline-5-carboxylate dehydrogenase: ALDH4A1.
- L-erythro-4-Hydroxyglutamate => (4R)-4-Hydroxy-2-oxoglutarate. L-erythro-4-Hydroxyglutamate + 2-Oxoglutarate <=> (4R)-4-Hydroxy-2-oxoglutarate + L-Glutamate (R05052, EC 2.6.1.1). Catalysed by aspartate aminotransferase, cytoplasmic: GOT1 (128067694), GOT1L1 (128068394); aspartate aminotransferase, mitochondrial: GOT2 (128063114).
- (4R)-4-Hydroxy-2-oxoglutarate => Glyoxylate + Pyruvate. (4R)-4-Hydroxy-2-oxoglutarate <=> Pyruvate + Glyoxylate (R00471, EC 4.1.3.16). Catalysed by 4-hydroxy-2-oxoglutarate aldolase: HOGA1 (128067740).
- L-1-Pyrroline-3-hydroxy-5-carboxylate => L-erythro-4-Hydroxyglutamate. L-1-Pyrroline-3-hydroxy-5-carboxylate + NAD+ + 2 H2O <=> L-erythro-4-Hydroxyglutamate + NADH + H+ (R04444, EC 1.2.1.88). Catalysed by 1-pyrroline-5-carboxylate dehydrogenase: ALDH4A1.
- L-1-Pyrroline-3-hydroxy-5-carboxylate => L-erythro-4-Hydroxyglutamate. L-1-Pyrroline-3-hydroxy-5-carboxylate + NADP+ + 2 H2O <=> L-erythro-4-Hydroxyglutamate + NADPH + H+ (R04445, EC 1.2.1.88). Catalysed by 1-pyrroline-5-carboxylate dehydrogenase: ALDH4A1.
- D-Proline => 1-Pyrroline-2-carboxylate. D-Proline + Oxygen <=> 1-Pyrroline-2-carboxylate + Hydrogen peroxide (R02894, EC 1.4.3.3). Catalysed by D-amino-acid oxidase: DAO (128062565).
- Peptide => L-Proline. Peptide + H2O <=> L-Proline + Peptide (R00135, EC 3.4.11.5). Catalysed by cytosol aminopeptidase: LAP3 (128049664).
- trans-3-Hydroxy-L-proline => 1-Pyrroline-2-carboxylate. trans-3-Hydroxy-L-proline <=> 1-Pyrroline-2-carboxylate + H2O (R04374, EC 4.2.1.77). Catalysed by trans-L-3-hydroxyproline dehydratase: L3HYPDH (128053837).

## Modules complete in this genome
- Polyamine biosynthesis, arginine => ornithine => putrescine (M00134)
- GABA biosynthesis, eukaryotes, putrescine => GABA (M00135)
- Creatine pathway (M00047)
- Proline biosynthesis, glutamate => proline (M00015)
- Proline degradation, proline => glutamate (M00970)
- Proline metabolism (M00972)
